Peptidoglycan biosynthesis in Marinomonas balearica

Class: Cell wall biogenesis. Proteins placed by automatic annotation (unreviewed entries).

Member: D-alanine--D-alanine ligase (EC 6.3.2.4). Genes: ddl (DFP79_1475, A0A4R6MEC1)
  2 D-alanine + ATP = D-alanyl-D-alanine + ADP + phosphate + H(+) [RHEA:11224]
Member: UDP-N-acetylmuramate dehydrogenase (EC 1.3.1.98). Genes: murB (DFP79_2658, A0A4R6M9M5)
  UDP-N-acetyl-alpha-D-muramate + NADP(+) = UDP-N-acetyl-3-O-(1-carboxyvinyl)-alpha-D-glucosamine + NADPH + H(+) [RHEA:12248]
Member: glutamate racemase (EC 5.1.1.3). Genes: murI (DFP79_2657, A0A4R6M688)
  L-glutamate = D-glutamate [RHEA:12813]
Member: UDP-N-acetylmuramoyl-L-alanine--D-glutamate ligase (EC 6.3.2.9). Genes: murD (DFP79_1471, A0A4R6MCG8)
  UDP-N-acetyl-alpha-D-muramoyl-L-alanine + D-glutamate + ATP = UDP-N-acetyl-alpha-D-muramoyl-L-alanyl-D-glutamate + ADP + phosphate + H(+) [RHEA:16429]
Member: UDP-N-acetylglucosamine 1-carboxyvinyltransferase (EC 2.5.1.7). Genes: murA (DFP79_0904, A0A4R6MF28)
  phosphoenolpyruvate + UDP-N-acetyl-alpha-D-glucosamine = UDP-N-acetyl-3-O-(1-carboxyvinyl)-alpha-D-glucosamine + phosphate [RHEA:18681]
Member: UDP-N-acetylmuramate--L-alanine ligase (EC 6.3.2.8). Genes: murC (DFP79_1474, A0A4R6MFZ5)
  UDP-N-acetyl-alpha-D-muramate + L-alanine + ATP = UDP-N-acetyl-alpha-D-muramoyl-L-alanine + ADP + phosphate + H(+) [RHEA:23372]
Member: UDP-N-acetylmuramoyl-L-alanyl-D-glutamate--2,6-diaminopimelate ligase (EC 6.3.2.13). Genes: murE (DFP79_1468, A0A4R6MBZ6)
  UDP-N-acetyl-alpha-D-muramoyl-L-alanyl-D-glutamate + meso-2,6-diaminopimelate + ATP = UDP-N-acetyl-alpha-D-muramoyl-L-alanyl-gamma-D-glutamyl-meso-2,6-diaminopimelate + ADP + phosphate + H(+) [RHEA:23676]
Member: peptidoglycan glycosyltransferase (EC 2.4.99.28). Genes: DFP79_3495 (A0A4R6M308), DFP79_2909 (A0A4R6M5I4), ftsW (DFP79_1472, A0A4R6MBQ2), mrdB (DFP79_0654, A0A4R6MD98)
  [GlcNAc-(1->4)-Mur2Ac(oyl-L-Ala-gamma-D-Glu-L-Lys-D-Ala-D-Ala)](n)-di-trans,octa-cis-undecaprenyl diphosphate + beta-D-GlcNAc-(1->4)-Mur2Ac(oyl-L-Ala-gamma-D-Glu-L-Lys-D-Ala-D-Ala)-di-trans,octa-cis-undecaprenyl diphosphate = [GlcNAc-(1->4)-Mur2Ac(oyl-L-Ala-gamma-D-Glu-L-Lys-D-Ala-D-Ala)](n+1)-di-trans,octa-cis-undecaprenyl diphosphate + di-trans,octa-cis-undecaprenyl diphosphate + H(+) [RHEA:23708]
Member: UDP-N-acetylmuramoyl-tripeptide--D-alanyl-D-alanine ligase (EC 6.3.2.10). Genes: murF (DFP79_1469, A0A4R6MC37)
  D-alanyl-D-alanine + UDP-N-acetyl-alpha-D-muramoyl-L-alanyl-gamma-D-glutamyl-meso-2,6-diaminopimelate + ATP = UDP-N-acetyl-alpha-D-muramoyl-L-alanyl-gamma-D-glutamyl-meso-2,6-diaminopimeloyl-D-alanyl-D-alanine + ADP + phosphate + H(+) [RHEA:28374]
Member: phospho-N-acetylmuramoyl-pentapeptide-transferase (EC 2.7.8.13). Genes: mraY (DFP79_1470, A0A4R6MCX9)
  UDP-N-acetyl-alpha-D-muramoyl-L-alanyl-gamma-D-glutamyl-meso-2,6-diaminopimeloyl-D-alanyl-D-alanine + di-trans,octa-cis-undecaprenyl phosphate = di-trans,octa-cis-undecaprenyl diphospho-N-acetyl-alpha-D-muramoyl-L-alanyl-D-glutamyl-meso-2,6-diaminopimeloyl-D-alanyl-D-alanine + UMP [RHEA:28386]
Member: undecaprenyldiphospho-muramoylpentapeptide beta-N-acetylglucosaminyltransferase (EC 2.4.1.227). Genes: murG (DFP79_1473, A0A4R6MBQ3)
  di-trans,octa-cis-undecaprenyl diphospho-N-acetyl-alpha-D-muramoyl-L-alanyl-D-glutamyl-meso-2,6-diaminopimeloyl-D-alanyl-D-alanine + UDP-N-acetyl-alpha-D-glucosamine = di-trans,octa-cis-undecaprenyl diphospho-[N-acetyl-alpha-D-glucosaminyl-(1->4)]-N-acetyl-alpha-D-muramoyl-L-alanyl-D-glutamyl-meso-2,6-diaminopimeloyl-D-alanyl-D-alanine + UDP + H(+) [RHEA:31227]
Other members. Genes: murJ (DFP79_1987, A0A4R6MAD6), DFP79_0876 (A0A4R6MDQ7), mrdA (DFP79_0653, A0A4R6ME17), DFP79_0657 (A0A4R6MFY4), ftsI (DFP79_1467, A0A4V3CGU1)
